Galactose metabolism in Pseudohaliea rubra DSM 19751

Class: Carbohydrate metabolism. Proteins placed by automatic annotation (unreviewed entries).

Member: UDP-glucose 4-epimerase (EC 5.1.3.2). Genes: HRUBRA_01556 (A0A095WYV0)
  UDP-alpha-D-glucose = UDP-alpha-D-galactose [RHEA:22168]
